Organism: Beta vulgaris subsp. vulgaris
Source: MapMan bin assignment (MapMan store resource 534)

Genes assigned to this bin (3):
- bv5_104830_tgtd
- bv5_104820_tzky
- bv5_104840_mcap

MapMan bin: Protein modification > lipidation > Cys-linked S-acylation > palmitoyl-protein thioesterase (PPT)
Identifier: 18.3.3.8
Parent bin: Protein modification > lipidation > Cys-linked S-acylation
